UMP biosynthesis via salvage pathway in Xenopus laevis

Class: Pyrimidine metabolism. Proteins placed by automatic annotation (unreviewed entries).

Sub-pathway: UMP from uridine
Step 1 of 1: uridine/cytidine kinase (EC 2.7.1.48). Genes: uck2.S (Q63ZS7), LOC108702047 (A0A1L8ET55), uck2.L (A0A8J0V787), uckl1.L (A0A8J1KLM3), uckl1.S (A0A8J1KXV9), MGC80465 (A0A8J1LFZ1)
  uridine + ATP = UMP + ADP + H(+) [RHEA:16825]
  cytidine + ATP = CMP + ADP + H(+) [RHEA:24674]
Step 1 of 1: uridine/cytidine kinase (EC 2.7.1.48). Genes: uckl1b.L (Q5M7E4), uckl1b.S (A0A1L8G5P9), LOC108702047 (A0A8J0TZW4), uckl1.L (A0A8J1KLN0), MGC80465 (A0A8J1LEH8)
  cytidine + ATP = CMP + ADP + H(+) [RHEA:24674]
  uridine + ATP = UMP + ADP + H(+) [RHEA:16825]

Sub-pathway: uracil from uridine (phosphorylase route)
Step 1 of 1: uridine phosphorylase (EC 2.4.2.3); pyrimidine-nucleoside phosphorylase (EC 2.4.2.2). Genes: upp2.S (Q5HZS4), upp2.L (A0A1L8EVX8)
  uridine + phosphate = alpha-D-ribose 1-phosphate + uracil [RHEA:24388]
  2'-deoxyuridine + phosphate = 2-deoxy-alpha-D-ribose 1-phosphate + uracil [RHEA:22824]

Not placed at a step:
Other members. Genes: uck2.S (A0A8J0Q1B7), upp2.S (A0A8J0Q2J4), uckl1.L (A0A8J0Q301)
